Target: Usp17la
Organism: Rattus norvegicus (translated from human by orthology)
Evidence: text mining, prediction, high-throughput screens or automatic expansion of pathway diagrams; not curated as such by hand
Identifier: A0A8I5ZMP6

Text-mined or predicted regulation:
A6K295 acts on Usp17la [RLIMS-P; PMID 28067227]
Cdk1 (Cyclin-dependent kinase 1) acts on Usp17la [REACH, Sparser; PMID 28067227]